Organism: Microvirga lotononidis. Proteins placed by automatic annotation (unreviewed entries).

Sub-pathway: glycolate from 2-phosphoglycolate
Step 1 of 1: phosphoglycolate phosphatase (EC 3.1.3.18). Genes: MicloDRAFT_00061550 (I4YN87), MicloDRAFT_00024340 (I4YXU8)
  2-phosphoglycolate + H2O = glycolate + phosphate [RHEA:14369]

Pathway: glycolate biosynthesis (organic acid metabolism) in Microvirga lotononidis.
